Organism: Cucumis sativus
Source: MapMan bin assignment (MapMan store resource 536)

Genes assigned to this bin (1):
- csav3_6g050860

MapMan bin: Protein homeostasis > autophagy > phagophore expansion > ATG8/12-activating E1 protein (ATG7)
Identifier: 19.3.3.2
Parent bin: Protein homeostasis > autophagy > phagophore expansion
